Solute transport > carrier-mediated transport > MFS superfamily > SP family > monosaccharide transporter (AZT)
Physcomitrium patens, MapMan bin assignment (PLAZA 5.0)

Identifier: 24.2.2.1.4
Parent bin: Solute transport > carrier-mediated transport > MFS superfamily > SP family

Genes assigned to this bin (4):
- LOC112280013 (monosaccharide-sensing protein 2)
- LOC112275242 (monosaccharide-sensing protein 2)
- LOC112274190 (monosaccharide-sensing protein 2)
- LOC112290618 (monosaccharide-sensing protein 2)
